MapMan bin: Chromatin organisation > DNA methylation > RNA-independent DNA methylation > ASI1-AIPP1-EDM2 chromatin silencing regulator complex
Species: Oryza sativa Japonica Group
Database: MapMan bin assignment (MapMan store resource 541)
Identifier: 12.5.2.5
Parent bin: Chromatin organisation > DNA methylation > RNA-independent DNA methylation
Child terms with annotated genes: Chromatin organisation > DNA methylation > RNA-independent DNA methylation > ASI1-AIPP1-EDM2 chromatin silencing regulator complex > component ASI1/IBM2 (1); Chromatin organisation > DNA methylation > RNA-independent DNA methylation > ASI1-AIPP1-EDM2 chromatin silencing regulator complex > component AIPP1/EDM3 (4); Chromatin organisation > DNA methylation > RNA-independent DNA methylation > ASI1-AIPP1-EDM2 chromatin silencing regulator complex > component EDM2 (3)

Chromatin organisation > DNA methylation > RNA-independent DNA methylation > ASI1-AIPP1-EDM2 chromatin silencing regulator complex > component ASI1/IBM2 (1):
LOC4327732

Chromatin organisation > DNA methylation > RNA-independent DNA methylation > ASI1-AIPP1-EDM2 chromatin silencing regulator complex > component AIPP1/EDM3 (4):
- LOC4346396 (ASI1-immunoprecipitated protein 1)
- LOC4330267 (ASI1-immunoprecipitated protein 1)
- LOC4337492 (ASI1-immunoprecipitated protein 1)
- LOC4342857 (uncharacterized LOC4342857)

Chromatin organisation > DNA methylation > RNA-independent DNA methylation > ASI1-AIPP1-EDM2 chromatin silencing regulator complex > component EDM2 (3):
LOC4345309, LOC4324025, LOC4345959
